L-proline biosynthesis in Fusarium albosuccineum

Class: Amino-acid biosynthesis. Proteins placed by automatic annotation (unreviewed entries).

Sub-pathway: L-glutamate 5-semialdehyde from L-glutamate
Step 2 of 2: glutamate-5-semialdehyde dehydrogenase (EC 1.2.1.41). Genes: FALBO_8713 (A0A8H4LAQ7)
  L-glutamate 5-semialdehyde + phosphate + NADP(+) = L-glutamyl 5-phosphate + NADPH + H(+) [RHEA:19541]

Sub-pathway: L-glutamate 5-semialdehyde from L-ornithine
Step 1 of 1: ornithine aminotransferase (EC 2.6.1.13). Genes: FALBO_3479 (A0A8H4LHN9), FALBO_11242 (A0A8H4P7C6)
  a 2-oxocarboxylate + L-ornithine = L-glutamate 5-semialdehyde + an L-alpha-amino acid [RHEA:13877]

Sub-pathway: L-proline from L-glutamate 5-semialdehyde
Step 1 of 1: pyrroline-5-carboxylate reductase (EC 1.5.1.2). Genes: FALBO_13721 (A0A8H4L1J2), FALBO_6298 (A0A8H4PDH7)
  L-proline + NADP(+) = (S)-1-pyrroline-5-carboxylate + NADPH + 2 H(+) [RHEA:14109]
